A KEGG organism pathway
Organism: Advenella kashmirensis (Prokaryotes > Bacteria > Betaproteobacteria > Advenella)
Genes are placed on KEGG's reference pathway by orthology. The organism may not use every step.

## Reaction sequence 1
Step 1: Oxaloacetate + Acetyl-CoA <=> Citrate. Citrate + CoA <=> Acetyl-CoA + H2O + Oxaloacetate (R00351, EC 2.3.3.1, 2.3.3.5). Catalysed by citrate synthase: gltA (TKWG_16565), TKWG_02025, TKWG_21640, TKWG_08875, TKWG_21525; 2-methylcitrate synthase: TKWG_16615, TKWG_19980.
Step 2: Citrate <=> Isocitrate. Citrate <=> cis-Aconitate + H2O (R01325, EC 4.2.1.3). Catalysed by aconitate hydratase: acnA (TKWG_16670); aconitate hydratase 2 / 2-methylisocitrate dehydratase: TKWG_16650. Then: Isocitrate <=> cis-Aconitate + H2O (R01900, EC 4.2.1.3). Catalysed by aconitate hydratase: acnA; aconitate hydratase 2 / 2-methylisocitrate dehydratase: TKWG_16650. Alternatively: Citrate <=> Isocitrate (R01324, EC 4.2.1.3). Catalysed by aconitate hydratase: acnA; aconitate hydratase 2 / 2-methylisocitrate dehydratase: TKWG_16650.
Step 3: Isocitrate => 2-Oxoglutarate. Isocitrate + NADP+ <=> Oxalosuccinate + NADPH + H+ (R01899, EC 1.1.1.42). Catalysed by isocitrate dehydrogenase: TKWG_17745. Then: Oxalosuccinate <=> 2-Oxoglutarate + CO2 (R00268, EC 1.1.1.42). Catalysed by isocitrate dehydrogenase: TKWG_17745. Alternatively: Isocitrate + NADP+ <=> 2-Oxoglutarate + CO2 + NADPH + H+ (R00267, EC 1.1.1.42). Catalysed by isocitrate dehydrogenase: TKWG_17745.

## Reaction sequence 2
Step 1: Pyruvate + Thiamin diphosphate => 2-(alpha-Hydroxyethyl)thiamine diphosphate. Pyruvate + Thiamin diphosphate <=> 2-(alpha-Hydroxyethyl)thiamine diphosphate + CO2 (R00014, EC 1.2.4.1). Catalysed by pyruvate dehydrogenase E1 component: aceE (TKWG_11495).
Step 2: 2-(alpha-Hydroxyethyl)thiamine diphosphate + Enzyme N6-(lipoyl)lysine <=> [Dihydrolipoyllysine-residue acetyltransferase] S-acetyldihydrolipoyllysine + Thiamin diphosphate (R03270, EC 1.2.4.1). Catalysed by pyruvate dehydrogenase E1 component: aceE.
Step 3: [Dihydrolipoyllysine-residue acetyltransferase] S-acetyldihydrolipoyllysine <=> Acetyl-CoA + Enzyme N6-(dihydrolipoyl)lysine. Acetyl-CoA + Enzyme N6-(dihydrolipoyl)lysine <=> CoA + [Dihydrolipoyllysine-residue acetyltransferase] S-acetyldihydrolipoyllysine (R02569, EC 2.3.1.12). Catalysed by pyruvate dehydrogenase E2 component (dihydrolipoyllysine-residue acetyltransferase): TKWG_11505.
* Alternative to steps 1-3: Pyruvate => Acetyl-CoA. Pyruvate + CoA + NAD+ <=> Acetyl-CoA + CO2 + NADH + H+ (R00209, EC 1.2.1.104). Catalysed by pyruvate dehydrogenase E1 component: aceE; dihydrolipoyl dehydrogenase: TKWG_16520, TKWG_02475, TKWG_11515; pyruvate dehydrogenase E2 component (dihydrolipoyllysine-residue acetyltransferase): TKWG_11505.
Step 4: Enzyme N6-(dihydrolipoyl)lysine <=> Enzyme N6-(lipoyl)lysine. Enzyme N6-(dihydrolipoyl)lysine + NAD+ <=> Enzyme N6-(lipoyl)lysine + NADH + H+ (R07618, EC 1.8.1.4). Catalysed by dihydrolipoyl dehydrogenase: TKWG_16520, TKWG_02475, TKWG_11515.

## Reaction sequence 3 (genes listed for only part of it)
Step 1: Acetyl-CoA + Oxaloacetate <=> Citrate. Reaction R00351 (gltA, TKWG_02025, TKWG_21640, TKWG_08875, TKWG_21525, TKWG_16615, TKWG_19980), as in step 1 of reaction sequence 1.
Step 2: Citrate <=> Isocitrate. Reaction R01325 (acnA, TKWG_16650), as in step 2 of reaction sequence 1. Then: Reaction R01900 (acnA, TKWG_16650), as in step 2 of reaction sequence 1. Alternatively: Reaction R01324 (acnA, TKWG_16650), as in step 2 of reaction sequence 1.
Step 3: Isocitrate => 2-Oxoglutarate. Reaction R01899 (TKWG_17745), as in step 3 of reaction sequence 1. Then: Reaction R00268 (TKWG_17745), as in step 3 of reaction sequence 1. Alternatively: Reaction R00267 (TKWG_17745), as in step 3 of reaction sequence 1.
Step 4: 2-Oxoglutarate + Enzyme N6-(lipoyl)lysine => [Dihydrolipoyllysine-residue succinyltransferase] S-succinyldihydrolipoyllysine. Reaction R00621 then R03316 or R01700. No gene is listed for this step.
Step 5: [Dihydrolipoyllysine-residue succinyltransferase] S-succinyldihydrolipoyllysine <=> Succinyl-CoA + Enzyme N6-(dihydrolipoyl)lysine. Reaction R02570. No gene is listed for this step.
Step 6: Enzyme N6-(dihydrolipoyl)lysine <=> Enzyme N6-(lipoyl)lysine. Reaction R07618 (TKWG_16520, TKWG_02475, TKWG_11515), as in step 4 of reaction sequence 2.
Step 7: Succinyl-CoA <=> Succinate. ATP + Succinate + CoA <=> ADP + Orthophosphate + Succinyl-CoA (R00405, EC 6.2.1.5). Catalysed by succinyl-CoA synthetase alpha subunit: TKWG_10865.
Step 8: Succinate <=> Fumarate. Quinone + Succinate <=> Hydroquinone + Fumarate (R02164, EC 1.3.5.1). Catalysed by succinate dehydrogenase flavoprotein subunit: sdhA (TKWG_16580); succinate dehydrogenase iron-sulfur subunit: sdhB (TKWG_16575); succinate dehydrogenase cytochrome b subunit: TKWG_16590; succinate dehydrogenase membrane anchor subunit: TKWG_16585; succinate dehydrogenase subunit D: TKWG_02760.
Step 9: Fumarate <=> (S)-Malate. (S)-Malate <=> Fumarate + H2O (R01082, EC 4.2.1.2). Catalysed by fumarate hydratase, class I: TKWG_21545; fumarate hydratase subunit alpha: TKWG_21550, TKWG_05195, TKWG_01450; fumarate hydratase subunit beta: TKWG_05200, TKWG_05205, TKWG_01455; fumarate hydratase, class II: fumC (TKWG_24885).
Step 10: (S)-Malate => Oxaloacetate. Reaction R00342 or R00361. No gene is listed for this step.

## Further reactions
* Oxaloacetate => Phosphoenolpyruvate. GTP + Oxaloacetate <=> GDP + Phosphoenolpyruvate + CO2 (R00431, EC 4.1.1.32). Catalysed by phosphoenolpyruvate carboxykinase (GTP): TKWG_22485.
* Oxaloacetate => Phosphoenolpyruvate. ITP + Oxaloacetate <=> IDP + Phosphoenolpyruvate + CO2 (R00726, EC 4.1.1.32). Catalysed by phosphoenolpyruvate carboxykinase (GTP): TKWG_22485.

The pathway described above: Citrate cycle (TCA cycle) - Advenella kashmirensis
KEGG pathway aka00020
Class: Metabolism > Carbohydrate metabolism

The citrate cycle (TCA cycle, Krebs cycle) is an important aerobic pathway for the final steps of the oxidation of carbohydrates and fatty acids. The cycle starts with acetyl-CoA, the activated form of acetate, derived from glycolysis and pyruvate oxidation for carbohydrates and from beta oxidation of fatty acids. The two-carbon acetyl group in acetyl-CoA is transferred to the four-carbon compound of oxaloacetate to form the six-carbon compound of citrate. In a series of reactions two carbons in citrate are oxidized to CO2 and the reaction pathway supplies NADH for use in the oxidative phosphorylation and other metabolic processes. The pathway also supplies important precursor metabolites including 2-oxoglutarate. At the end of the cycle the remaining four-carbon part is transformed back to oxaloacetate. According to the genome sequence data, many organisms seem to lack genes for the full cycle, but contain genes for specific segments.

## Modules complete in this genome
* Citrate cycle, first carbon oxidation, oxaloacetate => 2-oxoglutarate (M00010)
* Gluconeogenesis, oxaloacetate => fructose-6P (M00003)
* Pyruvate oxidation, pyruvate => acetyl-CoA (M00307)
